Succinyl-CoA degradation in Apteryx owenii

Class: Ketone metabolism. Proteins placed by automatic annotation (unreviewed entries).

Sub-pathway: acetoacetyl-CoA from succinyl-CoA
Step 1 of 1: 3-oxoacid CoA-transferase (EC 2.8.3.5). Genes: ENSAOWG00000008485.1 (A0A8B9PJ52)
  a 3-oxo acid + succinyl-CoA = a 3-oxoacyl-CoA + succinate [RHEA:24564]
  acetoacetate + succinyl-CoA = acetoacetyl-CoA + succinate [RHEA:25480]
